L-arginine biosynthesis in Myroides phaeus

Class: Amino-acid biosynthesis. Proteins placed by automatic annotation (unreviewed entries).

Sub-pathway: N(2)-acetyl-L-ornithine from L-glutamate
Step 2 of 4: acetylglutamate kinase (EC 2.7.2.8). Genes: argB (SAMN05421818_101169, A0A1G8B5L5)
  N-acetyl-L-glutamate + ATP = N-acetyl-L-glutamyl 5-phosphate + ADP [RHEA:14629]
Step 3 of 4: N-acetyl-gamma-glutamyl-phosphate reductase (EC 1.2.1.38). Genes: argC (SAMN05421818_101166, A0A1G8B5B2)
  N-acetyl-L-glutamate 5-semialdehyde + phosphate + NADP(+) = N-acetyl-L-glutamyl 5-phosphate + NADPH + H(+) [RHEA:21588]

Sub-pathway: carbamoyl phosphate from bicarbonate
Step 1 of 1: carbamoyl-phosphate synthase (glutamine-hydrolyzing) (EC 6.3.5.5). Genes: carA (SAMN05421818_12636, A0A1G8GF96)
  hydrogencarbonate + L-glutamine + 2 ATP + H2O = carbamoyl phosphate + L-glutamate + 2 ADP + phosphate + 2 H(+) [RHEA:18633]
  L-glutamine + H2O = L-glutamate + NH4(+) [RHEA:15889]

Sub-pathway: L-arginine from L-ornithine and carbamoyl phosphate
Step 3 of 3: argininosuccinate lyase (EC 4.3.2.1). Genes: argH (SAMN05421818_101171, A0A1G8B5P6)
  2-(N(omega)-L-arginino)succinate = fumarate + L-arginine [RHEA:24020]

Not placed at a step:
Member: N-succinylornithine carbamoyltransferase (EC 2.1.3.11). Genes: argF' (SAMN05421818_101168, A0A1G8B616)
  N(2)-succinyl-L-ornithine + carbamoyl phosphate = N(2)-succinyl-L-citrulline + phosphate + H(+) [RHEA:25884]
Other members. Genes: SAMN05421818_101165 (A0A1G8B5I5)
